Organism: Gallus gallus

Ligands in cell-cell communication lists:
- PTPRD: listed by ConnectomeDB2025; inferred from the human pair; PMID 23345436
- PTPRS (Receptor-type tyrosine-protein phosphatase S): listed by ConnectomeDB2025; inferred from the human pair; PMID 23345436

Receptor: SLITRK1